Lysine biosynthesis - Candidatus Nitronauta litoralis
KEGG pathway nli00300
Organism: Candidatus Nitronauta litoralis (Prokaryotes > Bacteria > Nitrospinota > Nitronauta)
Genes are placed on KEGG's reference pathway by orthology. The organism may not use every step.
Only part of this genome's gene assignments is listed here.
Class: Metabolism > Amino acid metabolism

Lysine biosynthesis, DAP aminotransferase pathway, aspartate => lysine (module M00527, complete in this genome):
1. L-Aspartate => 4-Phospho-L-aspartate. ATP + L-Aspartate <=> ADP + 4-Phospho-L-aspartate (R00480, EC 2.7.2.4). Catalysed by aspartate kinase: G3M70_03900.
2. 4-Phospho-L-aspartate => L-Aspartate 4-semialdehyde. L-Aspartate 4-semialdehyde + Orthophosphate + NADP+ <=> 4-Phospho-L-aspartate + NADPH + H+ (R02291, EC 1.2.1.11). Catalysed by aspartate-semialdehyde dehydrogenase: G3M70_15560.
3. L-Aspartate 4-semialdehyde => (2S,4S)-4-Hydroxy-2,3,4,5-tetrahydrodipicolinate. L-Aspartate 4-semialdehyde + Pyruvate <=> (2S,4S)-4-Hydroxy-2,3,4,5-tetrahydrodipicolinate + H2O (R10147, EC 4.3.3.7). Catalysed by 4-hydroxy-tetrahydrodipicolinate synthase: G3M70_02260.
4. (2S,4S)-4-Hydroxy-2,3,4,5-tetrahydrodipicolinate => 2,3,4,5-Tetrahydrodipicolinate. 2,3,4,5-Tetrahydrodipicolinate + NAD+ + H2O <=> (2S,4S)-4-Hydroxy-2,3,4,5-tetrahydrodipicolinate + NADH + H+ (R04198, EC 1.17.1.8). Catalysed by 4-hydroxy-tetrahydrodipicolinate reductase: dapB (G3M70_02255). Alternatively: 2,3,4,5-Tetrahydrodipicolinate + NADP+ + H2O <=> (2S,4S)-4-Hydroxy-2,3,4,5-tetrahydrodipicolinate + NADPH + H+ (R04199, EC 1.17.1.8). Catalysed by 4-hydroxy-tetrahydrodipicolinate reductase: dapB.
5. 2,3,4,5-Tetrahydrodipicolinate <=> LL-2,6-Diaminoheptanedioate. LL-2,6-Diaminoheptanedioate + 2-Oxoglutarate <=> 2,3,4,5-Tetrahydrodipicolinate + L-Glutamate + H2O (R07613, EC 2.6.1.83). Catalysed by LL-diaminopimelate aminotransferase: G3M70_14555.
6. LL-2,6-Diaminoheptanedioate <=> meso-2,6-Diaminoheptanedioate (R02735, EC 5.1.1.7). Catalysed by diaminopimelate epimerase: G3M70_02265.
7. meso-2,6-Diaminoheptanedioate => L-Lysine. meso-2,6-Diaminoheptanedioate <=> L-Lysine + CO2 (R00451, EC 4.1.1.20). Catalysed by diaminopimelate decarboxylase: lysA (G3M70_13605).

Further reactions:
* N-Succinyl-2-L-amino-6-oxoheptanedioate <=> N-Succinyl-LL-2,6-diaminoheptanedioate. N-Succinyl-LL-2,6-diaminoheptanedioate + 2-Oxoglutarate <=> N-Succinyl-2-L-amino-6-oxoheptanedioate + L-Glutamate (R04475, EC 2.6.1.17). Catalysed by acetylornithine/N-succinyldiaminopimelate aminotransferase: G3M70_00845.
* meso-2,6-Diaminoheptanedioate => UDP-N-acetylmuramoyl-L-alanyl-gamma-D-glutamyl-meso-2,6-diaminopimelate. ATP + UDP-N-acetylmuramoyl-L-alanyl-D-glutamate + meso-2,6-Diaminoheptanedioate <=> ADP + Orthophosphate + UDP-N-acetylmuramoyl-L-alanyl-gamma-D-glutamyl-meso-2,6-diaminopimelate (R02788, EC 6.3.2.13). Catalysed by UDP-N-acetylmuramoyl-L-alanyl-D-glutamate--2,6-diaminopimelate ligase: G3M70_01690.
* UDP-N-acetylmuramoyl-L-alanyl-gamma-D-glutamyl-meso-2,6-diaminopimelate => UDP-N-acetylmuramoyl-L-alanyl-D-glutamyl-6-carboxy-L-lysyl-D-alanyl-D-alanine. ATP + UDP-N-acetylmuramoyl-L-alanyl-gamma-D-glutamyl-meso-2,6-diaminopimelate + D-Alanyl-D-alanine <=> ADP + Orthophosphate + UDP-N-acetylmuramoyl-L-alanyl-D-glutamyl-6-carboxy-L-lysyl-D-alanyl-D-alanine (R04617, EC 6.3.2.10). Catalysed by UDP-N-acetylmuramoyl-tripeptide--D-alanyl-D-alanine ligase: G3M70_01695.
* L-Homoserine <=> L-Aspartate 4-semialdehyde. L-Homoserine + NAD+ <=> L-Aspartate 4-semialdehyde + NADH + H+ (R01773, EC 1.1.1.3). Catalysed by homoserine dehydrogenase: G3M70_17350.
* L-Homoserine <=> L-Aspartate 4-semialdehyde. L-Homoserine + NADP+ <=> L-Aspartate 4-semialdehyde + NADPH + H+ (R01775, EC 1.1.1.3). Catalysed by homoserine dehydrogenase: G3M70_17350.

Modules complete in this genome:
* Lysine biosynthesis, DAP aminotransferase pathway, aspartate => lysine (M00527)
